Pathway: Vitamin B6 metabolism - Desulfitobacterium metallireducens
KEGG pathway dmt00750
Organism: Desulfitobacterium metallireducens (Prokaryotes > Bacteria > Clostridia > Desulfitobacterium)
Genes are placed on KEGG's reference pathway by orthology. The organism may not use every step.
Class: Metabolism > Metabolism of cofactors and vitamins

Reactions
- 2-Oxo-3-hydroxy-4-phosphobutanoate <=> O-Phospho-4-hydroxy-L-threonine. O-Phospho-4-hydroxy-L-threonine + 2-Oxoglutarate <=> 2-Oxo-3-hydroxy-4-phosphobutanoate + L-Glutamate (R05085, EC 2.6.1.52). Catalysed by phosphoserine aminotransferase: DESME_14895.
- D-Ribose 5-phosphate + D-Glyceraldehyde 3-phosphate + L-Glutamine => Pyridoxal phosphate. D-Ribose 5-phosphate + D-Glyceraldehyde 3-phosphate + L-Glutamine <=> Pyridoxal phosphate + L-Glutamate + 3 H2O + Orthophosphate (R10089, EC 4.3.3.6). Catalysed by pyridoxal 5'-phosphate synthase pdxS subunit: DESME_00040; pyridoxal 5'-phosphate synthase pdxT subunit: DESME_00045.
- O-Phospho-4-hydroxy-L-threonine => 4-Hydroxy-L-threonine. O-Phospho-4-hydroxy-L-threonine + H2O <=> 4-Hydroxy-L-threonine + Orthophosphate (R05086, EC 4.2.3.1). Catalysed by threonine synthase: DESME_06240.

Modules complete in this genome
- Pyridoxal phosphate biosynthesis, R5P + glyceraldehyde-3P + glutamine => pyridoxal-P (M00916)
